Pathway: Pyrimidine metabolism - Candidatus Lokiarchaeum sp. GC14_75
KEGG pathway loki00240
Organism: Candidatus Lokiarchaeum sp. GC14_75 (Prokaryotes > Archaea > Promethearchaeota > Lokiarchaeum)
Derived from the reference map by orthology, which does not show that the pathway is active here.
Class: Metabolism > Nucleotide metabolism

## De novo pyrimidine biosynthesis, glutamine (+ PRPP) => UMP (module M00051, partly present)
1. L-Glutamine => Carbamoyl phosphate. 2 ATP + L-Glutamine + HCO3- + H2O <=> 2 ADP + Orthophosphate + L-Glutamate + Carbamoyl phosphate (R00575, EC 6.3.5.5). Catalysed by carbamoyl-phosphate synthase large subunit: carB_1 (Lokiarch_21580), Lokiarch_41410; carbamoyl-phosphate synthase small subunit: carA (Lokiarch_21570).
2. Carbamoyl phosphate => N-Carbamoyl-L-aspartate. Carbamoyl phosphate + L-Aspartate <=> Orthophosphate + N-Carbamoyl-L-aspartate (R01397, EC 2.1.3.2). Catalysed by aspartate carbamoyltransferase catalytic subunit: pyrB_1 (Lokiarch_05240), pyrB_2 (Lokiarch_36530); aspartate carbamoyltransferase regulatory subunit: pyrI (Lokiarch_50800).
3. N-Carbamoyl-L-aspartate <=> (S)-Dihydroorotate. (S)-Dihydroorotate + H2O <=> N-Carbamoyl-L-aspartate (R01993, EC 3.5.2.3). Catalysed by dihydroorotase: pyrC_1 (Lokiarch_47650), pyrC_2 (Lokiarch_49900).
4. (S)-Dihydroorotate <=> Orotate. (S)-Dihydroorotate + NAD+ <=> Orotate + H+ + NADH (R01869, EC 1.3.1.14). Catalysed by dihydroorotate dehydrogenase electron transfer subunit: shyC (Lokiarch_03480), hydG_2 (Lokiarch_48310); dihydroorotate dehydrogenase (NAD+) catalytic subunit: pyrD_1 (Lokiarch_03490), pyrD_2 (Lokiarch_48320).
5. Orotate + 5-Phospho-alpha-D-ribose 1-diphosphate <=> Orotidine 5'-phosphate. Reaction R01870. No gene is listed for this step.
6. Orotidine 5'-phosphate => UMP. Reaction R00965. No gene is listed for this step.

## Pyrimidine ribonucleotide biosynthesis, UMP => UDP/UTP,CDP/CTP (module M00052, partly present)
1. UMP <=> UDP. ATP + UMP <=> ADP + UDP (R00158, EC 2.7.4.22). Catalysed by uridylate kinase: pyrH (Lokiarch_34050).
2. UDP <=> UTP. Reaction R00156. No gene is listed for this step.
3. UTP => CTP. ATP + UTP + Ammonia <=> ADP + Orthophosphate + CTP (R00571, EC 6.3.4.2). Catalysed by CTP synthase: pyrG_1 (Lokiarch_08550), pyrG_3 (Lokiarch_46920). Alternatively: ATP + UTP + L-Glutamine + H2O <=> ADP + Orthophosphate + CTP + L-Glutamate (R00573, EC 6.3.4.2). Catalysed by CTP synthase: pyrG_1, pyrG_3.
4. CTP <=> CDP. Reaction R00570. No gene is listed for this step.

## Pyrimidine deoxyribonucleotide biosynthesis, UDP => dTTP (module M00938, partly present)
1. UDP => dUDP. Reaction R02018. No gene is listed for this step.
2. dUDP <=> dUTP. Reaction R02331. No gene is listed for this step.
3. dUTP => dUMP. dUTP + H2O <=> dUMP + Diphosphate (R02100, EC 3.6.1.23). Catalysed by dUTP diphosphatase: dut (Lokiarch_40620).
4. dUMP => dTMP. dUMP + 5,10-Methylenetetrahydrofolate <=> Dihydrofolate + dTMP (R02101, EC 2.1.1.45). Catalysed by thymidylate synthase: thyA (Lokiarch_28850).
5. dTMP => dTDP. ATP + dTMP <=> ADP + dTDP (R02094, EC 2.7.4.9). Catalysed by dTMP kinase: tmk_2 (Lokiarch_39920), tmk_3 (Lokiarch_51770).
6. dTDP <=> dTTP. Reaction R02093. No gene is listed for this step.

## Further reactions
Uridine <=> Uracil. Uridine + Orthophosphate <=> Uracil + alpha-D-Ribose 1-phosphate (R01876, EC 2.4.2.3). Catalysed by uridine phosphorylase: deoD_1 (Lokiarch_15370), deoD_2 (Lokiarch_18470).
dUMP => dUDP. ATP + dUMP <=> ADP + dUDP (R02098, EC 2.7.4.9). Catalysed by dTMP kinase: tmk_2, tmk_3.
Deoxyuridine <=> Uracil. Deoxyuridine + Orthophosphate <=> Uracil + 2-Deoxy-D-ribose 1-phosphate (R02484, EC 2.4.2.3). Catalysed by uridine phosphorylase: deoD_1, deoD_2.
dTTP => dTMP. dTTP + H2O <=> dTMP + Diphosphate (R11323, EC 3.6.1.-). Catalysed by nucleoside triphosphate pyrophosphatase: yhdE (Lokiarch_28810).
UTP => UMP. UTP + H2O <=> UMP + Diphosphate (R00662, EC 3.6.1.-). Catalysed by nucleoside triphosphate pyrophosphatase: yhdE.
UTP => dUTP. dUTP + Thioredoxin disulfide + H2O <=> UTP + Thioredoxin (R02023, EC 1.17.4.2). Catalysed by ribonucleotide reductase, class II: rtpR_2 (Lokiarch_49710); ribonucleoside-triphosphate reductase (thioredoxin): rtpR_1 (Lokiarch_02190).
UTP => dUTP. UTP + Formate <=> dUTP + CO2 + H2O (R11635, EC 1.1.98.6). Catalysed by ribonucleoside-triphosphate reductase (formate): nrdD_1 (Lokiarch_04120), Lokiarch_05230, Lokiarch_36540, nrdD_2 (Lokiarch_53150).
CTP => CMP. CTP + H2O <=> CMP + Diphosphate (R00515, EC 3.6.1.-). Catalysed by nucleoside triphosphate pyrophosphatase: yhdE.
Cytosine => Uracil. Cytosine + H2O <=> Uracil + Ammonia (R00974, EC 3.5.4.1). Catalysed by cytosine/creatinine deaminase: Lokiarch_40350.
Cytidine => CMP. ATP + Cytidine <=> ADP + CMP (R00513, EC 2.7.1.213). Catalysed by nucleoside kinase: Lokiarch_18030.
CMP <=> CDP. ATP + CMP <=> ADP + CDP (R00512, EC 2.7.4.25). Catalysed by CMP/dCMP kinase: cmk_1 (Lokiarch_10180).
dCMP => dUMP. dCMP + H2O <=> dUMP + Ammonia (R01663, EC 3.5.4.12). Catalysed by dCMP deaminase: Lokiarch_37270.
dCMP <=> dCDP. ATP + dCMP <=> ADP + dCDP (R01665, EC 2.7.4.25). Catalysed by CMP/dCMP kinase: cmk_1.
CTP => dCTP. dCTP + Thioredoxin disulfide + H2O <=> CTP + Thioredoxin (R02022, EC 1.17.4.2). Catalysed by ribonucleotide reductase, class II: rtpR_2; ribonucleoside-triphosphate reductase (thioredoxin): rtpR_1.
CTP => dCTP. CTP + Formate <=> dCTP + CO2 + H2O (R11636, EC 1.1.98.6). Catalysed by ribonucleoside-triphosphate reductase (formate): nrdD_1, Lokiarch_05230, Lokiarch_36540, nrdD_2.
5-Methylcytosine => Thymine. 5-Methylcytosine + H2O <=> Thymine + Ammonia (R01411, EC 3.5.4.1). Catalysed by cytosine/creatinine deaminase: Lokiarch_40350.

## Compounds on the reference map, across all species
UDP; DNA; RNA; CMP; CTP; L-Glutamine; UTP; Urea; beta-Alanine; UMP; Uracil; CDP; 5-Phospho-alpha-D-ribose 1-diphosphate; Carbamoyl phosphate; Thymine; Thymidine; 3-Oxopropanoate; dCMP; Orotate; Uridine; (S)-Dihydroorotate; dTDP; dTMP; dUMP; Cytosine; Malonate; 5,6-Dihydrouracil; N-Carbamoyl-L-aspartate; dCTP; dTTP; dUTP; Cytidine; Deoxyuridine; 2-Deoxy-D-ribose 1-phosphate; dCDP; Barbiturate; Deoxycytidine; 3',5'-Cyclic CMP; 3-Hydroxypropanoate; Orotidine 5'-phosphate; Pseudouridine 5'-phosphate; (R)-3-Amino-2-methylpropanoate; dUDP; 3'-UMP; Carbamate; Pseudouridine; Methylmalonate; 2',3'-Cyclic CMP; 2',3'-Cyclic UMP; 5-Methylcytosine; 3-Ureidopropionate; 5-Hydroxymethyldeoxycytidylate; 5-Methylbarbiturate; 3'-CMP; P1,P4-Bis(5'-uridyl) tetraphosphate; 2'-Deoxy-5-hydroxymethylcytidine-5'-diphosphate; 2'-Deoxy-5-hydroxymethylcytidine-5'-triphosphate; 3-Oxo-3-ureidopropanoate; (Z)-3-Ureidoacrylate peracid; (Z)-3-Peroxyaminoacrylate; Aminoacrylate; Ureidoacrylate; 3-Oxo-3-ureidoisobutyrate; (R)-5,6-Dihydrothymine; (R)-3-Ureidoisobutyrate; 3',5'-Cyclic UMP

## Related pathways
Pentose phosphate pathway; Arginine biosynthesis; Alanine, aspartate and glutamate metabolism; Valine, leucine and isoleucine degradation; beta-Alanine metabolism
